Sobic.003G144200 targets
Sorghum bicolor, PlantRegMap

Method: promoter motif matches that lie in conserved elements or pass the FunTFBS conservation filter

Targets with a functional binding site (FunTFBS) (9):
Sobic.007G140600, Sobic.003G250600, Sobic.009G072500, Sobic.003G139366, Sobic.009G011700, Sobic.010G239900, Sobic.001G517900, Sobic.001G030300, Sobic.003G290400

Targets with a motif in a conserved element (83):
Sobic.004G242900, Sobic.009G088401, Sobic.003G332800, Sobic.004G309500, Sobic.001G112200, Sobic.010G042600, Sobic.006G065900, Sobic.007G124900, Sobic.001G116400, Sobic.002G187700, Sobic.007G091500, Sobic.001G038300, Sobic.004G285600, Sobic.003G086300, Sobic.010G184600, Sobic.003G025900, Sobic.004G278500, Sobic.001G061300, Sobic.009G072200, Sobic.010G219000, Sobic.006G199800, Sobic.004G301400, Sobic.009G073000, Sobic.006G125400, Sobic.001G192800,
Sobic.001G199000, Sobic.001G128500, Sobic.001G433000, Sobic.003G106300, Sobic.009G126900, Sobic.009G086100, Sobic.006G135701, Sobic.006G119600, Sobic.003G241000, Sobic.010G210050, Sobic.010G268001, Sobic.002G241400, Sobic.001G078100, Sobic.001G143000, Sobic.007G137700, Sobic.003G135201, Sobic.006G166601, Sobic.008G122250, Sobic.008G076250, Sobic.003G235000, Sobic.003G261900, Sobic.006G149800, Sobic.005G045400, Sobic.008G028566, Sobic.010G077700,
Sobic.004G199900, Sobic.005G020501, Sobic.003G340200, Sobic.001G023200, Sobic.010G099000, Sobic.001G071500, Sobic.006G105100, Sobic.003G421800, Sobic.004G308600, Sobic.003G014500, Sobic.006G269400, Sobic.006G150100, Sobic.002G398400, Sobic.001G439200, Sobic.001G102200, Sobic.002G425400, Sobic.001G081500, Sobic.007G055600, Sobic.002G379600, Sobic.002G219366, Sobic.001G061400, Sobic.001G463800, Sobic.003G424800, Sobic.002G012800, Sobic.009G040400,
Sobic.007G013300, Sobic.K044405, Sobic.007G181900, Sobic.009G202900, Sobic.003G328400, Sobic.001G201100, Sobic.010G224400, Sobic.006G243500
